One subsystem of Path2Models BMID000000142552, a genome-scale metabolic model of Verticillium albo-atrum (strain VaMs.102 / ATCC MYA-4576 / FGSC 10136): 1 reaction and 1 gene.
The model assigns no subsystems; reactions are grouped by the KEGG pathway of their KEGG reaction, so a group may be only a fragment of its pathway. Arrows are two-way because the pipeline did not curate directions.

reaction | equation | compartment | EC | gene rule | PMID
dTDPglucose 4,6-hydro-lyase | H2O + dTDP-4-dehydro-6-deoxy-alpha-D-glucose <-> dTDP-alpha-D-glucose | intracellular | 4.2.1.46 | VDBG_06786 | -

Subsystem: Biosynthesis of vancomycin group antibiotics